Myo-inositol biosynthesis in Daedalea quercina L-15889

Class: Polyol metabolism. Proteins placed by automatic annotation (unreviewed entries).

Sub-pathway: myo-inositol from D-glucose 6-phosphate
Step 1 of 2: inositol-3-phosphate synthase (EC 5.5.1.4). Genes: DAEQUDRAFT_723081 (A0A165SRD0)
  D-glucose 6-phosphate = 1D-myo-inositol 3-phosphate [RHEA:10716]
Step 2 of 2: inositol-phosphate phosphatase (EC 3.1.3.25). Genes: DAEQUDRAFT_704582 (A0A165T2Y7)
  a myo-inositol phosphate + H2O = myo-inositol + phosphate [RHEA:24056]
